Organism: Flavobacterium bomense. Proteins placed by automatic annotation (unreviewed entries).

Member: tRNA-guanosine(34) preQ1 transglycosylase (EC 2.4.2.29). Genes: tgt (EKL98_05795, A0A3S0PJP9)
  7-aminomethyl-7-carbaguanine + guanosine(34) in tRNA = 7-aminomethyl-7-carbaguanosine(34) in tRNA + guanine [RHEA:24104]
Member: S-adenosylmethionine:tRNA ribosyltransferase-isomerase (EC 2.4.99.17). Genes: queA (EKL98_13385, A0A3S0UXH5)
  7-aminomethyl-7-carbaguanosine(34) in tRNA + S-adenosyl-L-methionine = epoxyqueuosine(34) in tRNA + adenine + L-methionine + 2 H(+) [RHEA:32155]
Member: epoxyqueuosine reductase (EC 1.17.99.6). Genes: queG (EKL98_12025, A0A3S0NZF0)
  epoxyqueuosine(34) in tRNA + AH2 = queuosine(34) in tRNA + A + H2O [RHEA:32159]

Pathway: tRNA-queuosine biosynthesis (trna modification) in Flavobacterium bomense.
